EMBL GEMs Chitinilyticum litopenaei DSM 21440: Nucleotide Salvage Pathway
Organism: Chitinilyticum litopenaei DSM 21440
91 reactions and 58 genes.
The model file names no subsystems; reactions are grouped by the subsystem or pathway that their identifiers have in BiGG, VMH, KEGG or MetaCyc, so a group may be only a fragment of its pathway.

reaction | equation | compartment | EC | gene rule | PMID
ADK1: Adenylate kinase | AMP + ATP <-> 2 ADP | cytosol | 2.7.4.3 | WP_028455933.1 | -
ADK3: Adentylate kinase (GTP) | AMP + GTP <-> ADP + GDP | cytosol | 2.7.4.4 | WP_028455933.1 | -
ADNCYC: Adenylate cyclase | ATP -> CAMP + Diphosphate | cytosol | 4.6.1.1 | WP_043649048.1 or WP_081686767.1 or (WP_028456183.1 and WP_043647600.1) | -
PDE1: 3',5'-cyclic-nucleotide phosphodiesterase | CAMP + H2O -> AMP + H+ | cytosol | 3.1.4.53 | WP_028453851.1 or WP_028455556.1 or WP_028455634.1 | -
ADPT: Adenine phosphoribosyltransferase | Adenine + 5-Phospho-alpha-D-ribose 1-diphosphate -> AMP + Diphosphate | cytosol | 2.4.2.8 | WP_051304678.1 | -
AP4AS: Ap4A synthetase | 2 ATP + H+ -> P1,P4-Bis(5'-adenosyl) tetraphosphate + Diphosphate | cytosol | 2.7.7 | WP_028454603.1 | -
AP4AH: Ap4A hydrolase | P1,P4-Bis(5'-adenosyl) tetraphosphate + H2O -> 2 ADP + 2 H+ | cytosol | 3.6.1.41 | WP_028455560.1 or WP_028456379.1 | -
ATPHs: ATP amine hydrolysis (spontaneous) | ATP + H+ + H2O -> ITP + Ammonium | cytosol | 3.5.4.18 | none (spontaneous) | -
ADK4: Adentylate kinase (ITP) | AMP + ITP <-> ADP + IDP | cytosol | - | WP_028455933.1 | -
NTP10: Nucleoside-triphosphatase (ITP) | H2O + ITP -> H+ + IDP + Phosphate | cytosol | 3.6.1.5 | WP_043647947.1 | -
NTPP9: Nucleoside triphosphate pyrophosphorylase (itp) | H2O + ITP -> H+ + IMP + Diphosphate | cytosol | 3.6.1.8 | WP_028456667.1 | -
NTD11: 5'-nucleotidase (IMP) | H2O + IMP -> Inosine + Phosphate | cytosol | 3.1.3.5 | WP_028455091.1 | -
PUNP5: Purine-nucleoside phosphorylase (Inosine) | Inosine + Phosphate <-> Hypoxanthine + Alpha-D-Ribose 1-phosphate | cytosol | 2.4.2.15 | - | -
HXPRT: Hypoxanthine phosphoribosyltransferase (Hypoxanthine) | Hypoxanthine + 5-Phospho-alpha-D-ribose 1-diphosphate -> IMP + Diphosphate | cytosol | 2.4.2.8 | WP_028454784.1 | -
PUNP6: Purine-nucleoside phosphorylase (Deoxyinosine) | Deoxyinosine + Phosphate <-> 2-Deoxy-D-ribose 1-phosphate + Hypoxanthine | cytosol | 2.4.2.4 | - | -
DURIPP: Deoxyuridine phosphorylase | Deoxyuridine + Phosphate <-> 2-Deoxy-D-ribose 1-phosphate + Uracil | cytosol | 2.4.2.4 | - | -
UPPRT: Uracil phosphoribosyltransferase | 5-Phospho-alpha-D-ribose 1-diphosphate + Uracil -> Diphosphate + UMP | cytosol | 2.4.2.9 | WP_028455744.1 | -
NTD2: 5'-nucleotidase (UMP) | H2O + UMP -> Phosphate + Uridine | cytosol | 3.1.3.5 | WP_028455091.1 | -
URIK1: Uridine kinase  ATPUridine | ATP + Uridine -> ADP + H+ + UMP | cytosol | 2.7.1.48 | - | -
UMPK: UMP kinase | ATP + UMP <-> ADP + UDP | cytosol | 2.7.4.4 | WP_028454648.1 or WP_028455878.1 | -
PUNP3: Purine-nucleoside phosphorylase (Guanosine) | Guanosine + Phosphate <-> Guanine + Alpha-D-Ribose 1-phosphate | cytosol | 2.4.2.15 | - | -
GUAPRT: Guanine phosphoribosyltransferase | Guanine + 5-Phospho-alpha-D-ribose 1-diphosphate -> GMP + Diphosphate | cytosol | 2.4.2.8 | WP_028454784.1 | -
GK1: Guanylate kinase (GMP:ATP) | ATP + GMP <-> ADP + GDP | cytosol | 2.7.4.8 | WP_028455324.1 | -
NTD9: 5'-nucleotidase (GMP) | GMP + H2O -> Guanosine + Phosphate | cytosol | 3.1.3.5 | WP_028455091.1 | -
PUNP7: Purine-nucleoside phosphorylase (Xanthosine) | Phosphate + Xanthosine <-> Alpha-D-Ribose 1-phosphate + Xanthine | cytosol | 2.4.2.1 | - | -
XAND: Xanthine dehydrogenase | H2O + NAD+ + Xanthine -> H+ + NADH + Urate | cytosol | 1.17.1.4 | WP_028453931.1 | -
CSND: Cytosine deaminase | Cytosine + H+ + H2O -> Ammonium + Uracil | cytosol | 3.5.4.1 | WP_043648882.1 | -
CYTK1: Cytidylate kinase (CMP) | ATP + CMP <-> ADP + CDP | cytosol | 2.7.4.25 | WP_028455878.1 | -
NDPK3: Nucleoside-diphosphate kinase (ATP:CDP) | ATP + CDP <-> ADP + CTP | cytosol | 2.7.4.6 | WP_028455170.1 or WP_028455933.1 | -
NTP5: Nucleoside-triphosphatase (CTP) | CTP + H2O -> CDP + H+ + Phosphate | cytosol | 3.6.1.5 | WP_028456246.1 or WP_043647947.1 | -
RNDR3: Ribonucleoside-diphosphate reductase (CDP) | CDP + Reduced thioredoxin -> DCDP + H2O + Oxidized thioredoxin | cytosol | 1.17.4.1 | WP_028454907.1 or WP_028455730.1 or (WP_028455843.1 and WP_043649414.1) | -
CYTK2: Cytidylate kinase (dCMP) | ATP + DCMP <-> ADP + DCDP | cytosol | 2.7.4.25 | WP_028455878.1 | -
NDPK7: Nucleoside-diphosphate kinase (ATP:dCDP) | ATP + DCDP <-> ADP + DCTP | cytosol | 2.7.4.6 | WP_028455170.1 or WP_028455933.1 | -
DCTPD: DCTP deaminase | DCTP + H+ + H2O -> DUTP + Ammonium | cytosol | 3.5.4.13 | WP_028455847.1 | -
DUTPDP: DUTP diphosphatase | DUTP + H2O -> DUMP + H+ + Diphosphate | cytosol | 3.6.1.23 | WP_028455107.1 | -
NTD1: 5'-nucleotidase (dUMP) | DUMP + H2O -> Deoxyuridine + Phosphate | cytosol | 3.1.3.89 | WP_028455091.1 | -
DURIK1: Deoxyuridine kinase (ATP:Deoxyuridine) | ATP + Deoxyuridine -> ADP + DUMP + H+ | cytosol | 2.7.1.21 | - | -
TMDS: Thymidylate synthase | DUMP + 5,10-Methylenetetrahydrofolate -> 7,8-Dihydrofolate + DTMP | cytosol | 2.1.1.45 | WP_028455437.1 | -
DTMPK: DTMP kinase | ATP + DTMP <-> ADP + DTDP | cytosol | 2.7.4.9 | WP_028454351.1 | -
NDPK4: Nucleoside-diphosphate kinase (ATP:dTDP) | ATP + DTDP <-> ADP + DTTP | cytosol | 2.7.4.6 | WP_028455170.1 or WP_028455933.1 | -
NTD5: 5'-nucleotidase (dTMP) | DTMP + H2O -> Phosphate + Thymidine | cytosol | 3.1.3.89 | WP_028455091.1 | -
TMDK1: Thymidine kinase (ATP:thymidine) | ATP + Thymidine -> ADP + DTMP + H+ | cytosol | 2.7.1.21 | - | -
URIDK2r: Uridylate kinase (dUMP) | ATP + DUMP <-> ADP + DUDP | cytosol | 2.7.4.9 | WP_028454648.1 | -
NDPK6: Nucleoside-diphosphate kinase (ATP:dUDP) | ATP + DUDP <-> ADP + DUTP | cytosol | 2.7.4.6 | WP_028455170.1 or WP_028455933.1 | -
RNTR3: Ribonucleoside triphosphate reductase  CTP | CTP + Reduced thioredoxin -> DCTP + H2O + Oxidized thioredoxin | cytosol | 1.17.4.2 | WP_028456527.1 | -
DGUNC: Diguanylate cyclase | 2 GTP -> 2 Diphosphate + Cyclic diguanosine monophosphate | cytosol | - | WP_028453879.1 or WP_028454145.1 or WP_028454265.1 or WP_028454936.1 or WP_028455242.1 or WP_028455649.1 or WP_028455650.1 or WP_028455667.1 or WP_051304498.1 or WP_051304597.1 or WP_051304718.1 or WP_051304843.1 or WP_051304938.1 or WP_051305091.1 or WP_081686697.1 or WP_081687068.1 | -
GTPHs: GTP amine hydrolysis (spontaneous) | GTP + H+ + H2O -> Ammonium + XTP | cytosol | - | none (spontaneous) | -
NTPP11: Nucleoside triphosphate pyrophosphorylase (xtp) | H2O + XTP -> H+ + Diphosphate + Xanthosine 5'-phosphate | cytosol | 3.6.1.66 | WP_028456667.1 | -
NTD10: 5'-nucleotidase (XMP) | H2O + Xanthosine 5'-phosphate -> Phosphate + Xanthosine | cytosol | 3.1.3.5 | WP_028455091.1 | -
GUACYC: Guanylate cyclase | GTP -> 3',5'-Cyclic GMP + Diphosphate | cytosol | 4.6.1.2 | WP_043649048.1 or WP_081686767.1 | -
PDE4: 3',5'-cyclic-nucleotide phosphodiesterase | 3',5'-Cyclic GMP + H2O -> GMP + H+ | cytosol | 3.1.4.35 | WP_028453851.1 | -
LDGUNPD: Linear diguanylate phosphodiesterase | H2O + 5-Phosphoguanylyl(3->5)guanosine -> 2 GMP + H+ | cytosol | - | - | -
NDPK1: Nucleoside-diphosphate kinase (ATP:GDP) | ATP + GDP <-> ADP + GTP | cytosol | 2.7.4.6 | WP_028455170.1 or WP_028455933.1 | -
NDPK2: Nucleoside-diphosphate kinase (ATP:UDP) | ATP + UDP <-> ADP + UTP | cytosol | 2.7.4.6 | WP_028455170.1 or WP_028455933.1 | -
RNTR4: Ribonucleoside triphosphate reductase  UTP | Reduced thioredoxin + UTP -> DUTP + H2O + Oxidized thioredoxin | cytosol | 1.17.4.2 | WP_028456527.1 | -
NNATr: Nicotinate-nucleotide adenylyltransferase | ATP + H+ + Nicotinate D-ribonucleotide <-> Deamino-NAD+ + Diphosphate | cytosol | 2.7.7.18 | WP_028454224.1 or WP_028456499.1 | -
NTD10pp: 5'-nucleotidase (XMP) | H2O + Xanthosine 5'-phosphate -> Phosphate + Xanthosine | periplasm | 3.1.3.5 | WP_043648995.1 | -
NTD11pp: 5'-nucleotidase (IMP) | H2O + IMP -> Inosine + Phosphate | periplasm | 3.1.3.5 | WP_043648995.1 | -
NTD2pp: 5'-nucleotidase (UMP) | H2O + UMP -> Phosphate + Uridine | periplasm | 3.1.3.5 | WP_043648995.1 | -
NTD3: 5'-nucleotidase (dCMP) | DCMP + H2O -> Deoxycytidine + Phosphate | cytosol | 3.1.3.89 | WP_028455091.1 | -
NTD3pp: 5'-nucleotidase (dCMP) | DCMP + H2O -> Deoxycytidine + Phosphate | periplasm | 3.1.3.89 | WP_043648995.1 | -
NTD4: 5'-nucleotidase (CMP) | CMP + H2O -> Cytidine + Phosphate | cytosol | 3.1.3.91 | WP_028455091.1 | -
NTD4pp: 5'-nucleotidase (CMP) | CMP + H2O -> Cytidine + Phosphate | periplasm | 3.1.3.91 | WP_043648995.1 | -
NTD5pp: 5'-nucleotidase (dTMP) | DTMP + H2O -> Phosphate + Thymidine | periplasm | 3.1.3.89 | WP_043648995.1 | -
NTD6pp: 5'-nucleotidase (dAMP) | DAMP + H2O -> Deoxyadenosine + Phosphate | periplasm | 3.1.3.89 | WP_043648995.1 | -
NTD7: 5'-nucleotidase (AMP) | AMP + H2O -> Adenosine + Phosphate | cytosol | 3.1.3.5 | WP_028455091.1 | -
ADA: Adenosine deaminase | Adenosine + H+ + H2O -> Inosine + Ammonium | cytosol | 3.5.4.4 | WP_028455841.1 | -
ADNK1: Adenosine kinase | Adenosine + ATP -> ADP + AMP + H+ | cytosol | 2.7.1.74 | WP_028454067.1 or WP_028455933.1 | -
NTD7pp: 5'-nucleotidase (AMP) | AMP + H2O -> Adenosine + Phosphate | periplasm | 3.1.3.5 | WP_043648995.1 | -
NTD8pp: 5'-nucleotidase (dGMP) | DGMP + H2O -> Deoxyguanosine + Phosphate | periplasm | 3.1.3.89 | WP_043648995.1 | -
NTD9pp: 5'-nucleotidase (GMP) | GMP + H2O -> Guanosine + Phosphate | periplasm | 3.1.3.5 | WP_043648995.1 | -
NTP3: Nucleoside-triphosphatase (GTP) | GTP + H2O -> GDP + H+ + Phosphate | cytosol | 3.6.5.6 | WP_028456246.1 or WP_043647947.1 | -
NTPP2: Nucleoside triphosphate pyrophosphorylase (gtp) | GTP + H2O -> GMP + H+ + Diphosphate | cytosol | 3.6.1.8 | WP_043649330.1 | -
RNDR1: Ribonucleoside-diphosphate reductase (ADP) | ADP + Reduced thioredoxin -> DADP + H2O + Oxidized thioredoxin | cytosol | 1.17.4.1 | WP_028454907.1 or WP_028455730.1 or (WP_028455843.1 and WP_043649414.1) | -
DADK: Deoxyadenylate kinase | ATP + DAMP <-> ADP + DADP | cytosol | 2.7.4.3 | WP_028455896.1 or WP_028455933.1 | -
NDPK8: Nucleoside-diphosphate kinase (ATP:dADP) | ATP + DADP <-> ADP + DATP | cytosol | 2.7.4.6 | WP_028455170.1 or WP_028455933.1 | -
DATPHs: DATP amine hydrolysis (spontaneous) | DATP + H+ + H2O -> DITP + Ammonium | cytosol | - | none (spontaneous) | -
NTPP10: Nucleoside triphosphate pyrophosphorylase (ditp) | DITP + H2O -> DIMP + H+ + Diphosphate | cytosol | 3.6.1.66 | WP_028456667.1 | -
NTD12: 5'-nucleotidase (dIMP) | DIMP + H2O -> Deoxyinosine + Phosphate | cytosol | - | WP_028455091.1 | -
NTPP5: Nucleoside triphosphate pyrophosphorylase (datp) | DATP + H2O -> DAMP + H+ + Diphosphate | cytosol | 3.6.1.19 | WP_028455263.1 | -
NTD6: 5'-nucleotidase (dAMP) | DAMP + H2O -> Deoxyadenosine + Phosphate | cytosol | 3.1.3.89 | WP_028455091.1 | -
DADA: Deoxyadenosine deaminase | Deoxyadenosine + H+ + H2O -> Deoxyinosine + Ammonium | cytosol | 3.5.4.4 | WP_028455841.1 | -
RNDR2: Ribonucleoside-diphosphate reductase (GDP) | GDP + Reduced thioredoxin -> DGDP + H2O + Oxidized thioredoxin | cytosol | 1.17.4.1 | WP_028454907.1 or WP_028455730.1 or (WP_028455843.1 and WP_043649414.1) | -
DGK1: Deoxyguanylate kinase (dGMP:ATP) | ATP + DGMP <-> ADP + DGDP | cytosol | 2.7.4.8 | WP_028455324.1 | -
NDPK5: Nucleoside-diphosphate kinase (ATP:dGDP) | ATP + DGDP <-> ADP + DGTP | cytosol | 2.7.4.6 | WP_028455170.1 or WP_028455933.1 | -
NTPP1: Nucleoside triphosphate pyrophosphorylase (dgtp) | DGTP + H2O -> DGMP + H+ + Diphosphate | cytosol | 3.6.1.19 | WP_043649330.1 | -
NTD8: 5'-nucleotidase (dGMP) | DGMP + H2O -> Deoxyguanosine + Phosphate | cytosol | 3.1.3.89 | WP_028455091.1 | -
NTPTP1: Nucleoside triphosphate tripolyhydrolase | DGTP + H2O -> Deoxyguanosine + Inorganic triphosphate | cytosol | 3.1.5.1 | WP_028454518.1 | -
RNDR4: Ribonucleoside-diphosphate reductase (UDP) | Reduced thioredoxin + UDP -> DUDP + H2O + Oxidized thioredoxin | cytosol | 1.17.4.1 | WP_028454907.1 or WP_028455730.1 or (WP_028455843.1 and WP_043649414.1) | -
RNTR1: Ribonucleoside triphosphate reductase  ATP | ATP + Reduced thioredoxin -> DATP + H2O + Oxidized thioredoxin | cytosol | 1.17.4.2 | WP_028456527.1 | -
RNTR2: Ribonucleoside triphosphate reductase  GTP | GTP + Reduced thioredoxin -> DGTP + H2O + Oxidized thioredoxin | cytosol | 1.17.4.2 | WP_028456527.1 | -